# Alanine, aspartate and glutamate metabolism - Sulfuricella denitrificans
KEGG pathway sdr00250
Organism: Sulfuricella denitrificans (Prokaryotes > Bacteria > Betaproteobacteria > Sulfuricella)
Derived from the reference map by orthology, which does not show that the pathway is active here.
Class: Metabolism > Amino acid metabolism

## Reactions
* Succinate semialdehyde => Succinate. Succinate semialdehyde + NAD+ + H2O <=> Succinate + NADH + H+ (R00713, EC 1.2.1.16). Catalysed by succinate-semialdehyde dehydrogenase / glutarate-semialdehyde dehydrogenase: SCD_n00395.
* Succinate semialdehyde => Succinate. Succinate semialdehyde + NADP+ + H2O <=> Succinate + NADPH + H+ (R00714, EC 1.2.1.16, 1.2.1.79). Catalysed by succinate-semialdehyde dehydrogenase / glutarate-semialdehyde dehydrogenase: SCD_n00395.
* L-Glutamate <=> Ammonia + 2-Oxoglutarate. L-Glutamate + NADP+ + H2O <=> 2-Oxoglutarate + Ammonia + NADPH + H+ (R00248, EC 1.4.1.13). Catalysed by glutamate synthase (NADPH) large chain: SCD_n03007; glutamate synthase (NADPH) small chain: gltD (SCD_n03008).
* L-Glutamine + 2-Oxoglutarate => L-Glutamate. 2 L-Glutamate + NADP+ <=> L-Glutamine + 2-Oxoglutarate + NADPH + H+ (R00114, EC 1.4.1.13). Catalysed by glutamate synthase (NADPH) large chain: SCD_n03007; glutamate synthase (NADPH) small chain: gltD.
* L-Glutamate => L-Glutamine. ATP + L-Glutamate + Ammonia <=> ADP + Orthophosphate + L-Glutamine (R00253, EC 6.3.1.2). Catalysed by glutamine synthetase: SCD_n00194.
* L-Glutamine => Ammonia + L-Glutamate. L-Glutamine + H2O <=> L-Glutamate + Ammonia (R00256, EC 6.3.5.5). Catalysed by carbamoyl-phosphate synthase large subunit: carB (SCD_n00919); carbamoyl-phosphate synthase small subunit: SCD_n00918.
* L-Glutamine => Carbamoyl phosphate. 2 ATP + L-Glutamine + HCO3- + H2O <=> 2 ADP + Orthophosphate + L-Glutamate + Carbamoyl phosphate (R00575, EC 6.3.5.5). Catalysed by carbamoyl-phosphate synthase large subunit: carB; carbamoyl-phosphate synthase small subunit: SCD_n00918.
* L-Glutamine => D-Glucosamine 6-phosphate. L-Glutamine + D-Fructose 6-phosphate <=> L-Glutamate + D-Glucosamine 6-phosphate (R00768, EC 2.6.1.16). Catalysed by glutamine---fructose-6-phosphate transaminase (isomerizing): glmS (SCD_n03017).
* L-Glutamine => 5-Phosphoribosylamine. 5-Phosphoribosylamine + Diphosphate + L-Glutamate <=> L-Glutamine + 5-Phospho-alpha-D-ribose 1-diphosphate + H2O (R01072, EC 2.4.2.14). Catalysed by amidophosphoribosyltransferase: SCD_n00889.
* L-Alanine <=> Pyruvate. L-Alanine + 2-Oxoglutarate <=> Pyruvate + L-Glutamate (R00258, EC 2.6.1.2). Catalysed by alanine-synthesizing transaminase: SCD_n01127.
* Pyruvate => L-Alanine. L-Alanine + NAD+ + H2O <=> Pyruvate + Ammonia + NADH + H+ (R00396, EC 1.4.1.1). Catalysed by alanine dehydrogenase: ald (SCD_n01977).
* L-Alanine => Pyruvate. L-Alanine + Glyoxylate <=> Pyruvate + Glycine (R00369, EC 2.6.1.44). Catalysed by alanine-glyoxylate transaminase / serine-glyoxylate transaminase / serine-pyruvate transaminase: SCD_n01140.
* L-Aspartate <=> Oxaloacetate. L-Aspartate + 2-Oxoglutarate <=> Oxaloacetate + L-Glutamate (R00355, EC 2.6.1.1). Catalysed by aspartate aminotransferase: SCD_n00025, SCD_n01551.
* L-Aspartate => Oxaloacetate. L-Aspartate + H2O + Oxygen <=> Oxaloacetate + Ammonia + Hydrogen peroxide (R00357, EC 1.4.3.16). Catalysed by L-aspartate oxidase: SCD_n01389.
* L-Aspartate <=> L-Asparagine. ATP + L-Aspartate + L-Glutamine + H2O <=> AMP + Diphosphate + L-Asparagine + L-Glutamate (R00578, EC 6.3.5.4). Catalysed by asparagine synthase (glutamine-hydrolysing): SCD_n01679, SCD_n02988, SCD_n02960.
* L-Aspartate => N6-(1,2-Dicarboxyethyl)-AMP. GTP + IMP + L-Aspartate <=> GDP + Orthophosphate + N6-(1,2-Dicarboxyethyl)-AMP (R01135, EC 6.3.4.4). Catalysed by adenylosuccinate synthase: purA (SCD_n01796).
* N6-(1,2-Dicarboxyethyl)-AMP => Fumarate. N6-(1,2-Dicarboxyethyl)-AMP <=> Fumarate + AMP (R01083, EC 4.3.2.2). Catalysed by adenylosuccinate lyase: SCD_n02204.
* L-Aspartate => N-Carbamoyl-L-aspartate. Carbamoyl phosphate + L-Aspartate <=> Orthophosphate + N-Carbamoyl-L-aspartate (R01397, EC 2.1.3.2). Catalysed by aspartate carbamoyltransferase catalytic subunit: pyrB (SCD_n00210).
* L-Aspartate => N-(L-Arginino)succinate. ATP + L-Citrulline + L-Aspartate <=> AMP + Diphosphate + N-(L-Arginino)succinate (R01954, EC 6.3.4.5). Catalysed by argininosuccinate synthase: SCD_n02186.
* N-(L-Arginino)succinate => Fumarate. N-(L-Arginino)succinate <=> Fumarate + L-Arginine (R01086, EC 4.3.2.1). Catalysed by argininosuccinate lyase: SCD_n02802.
